# RNA biosynthesis > RNA polymerase I-dependent transcription > basal transcription factor (TFIa/RRN3)

Organism: Spirodela polyrhiza
Source: MapMan bin assignment (MapMan store resource 545)

Genes assigned to this bin (1):
- spipo11g0007400

Identifier: 15.2.1
Parent bin: RNA biosynthesis > RNA polymerase I-dependent transcription
